AGORA2 Hafnia alvei ERR2221402: Urea cycle
Organism: Hafnia alvei ERR2221402
6 reactions and 5 genes.
Reactions are grouped by the subsystem they have in other AGORA2 strains.

1. N-acetylglutamate synthase (ACGS), EC 2.3.1.1
   Acetyl-CoA + L-glutamate => N-acetyl-L-glutamate(2-) + Coenzyme A + proton  (cytoplasm)
   Genes: ERR2221402.contigs.RAST.CDS.792
   MetaNetX MNXR30582

2. Acetylornithine deacetylase, reversible (ACODAr), EC 3.5.1.14, 3.5.1.16
   N(2)-acetyl-L-ornithine + Water <=> Acetate + Ornithine  (cytoplasm)
   Genes: ERR2221402.contigs.RAST.CDS.570
   MetaNetX MNXR30607

3. ornithine carbamoyltransferase (OCBT), EC 2.1.3.3
   Carbamoyl phosphate + Ornithine <=> L-citrulline + proton + hydrogenphosphate  (cytoplasm)
   Genes: ERR2221402.contigs.RAST.CDS.2901
   MetaNetX MNXR51003

4. Ornithine Decarboxylase (ORNDC), EC 4.1.1.17
   proton + Ornithine => Carbon dioxide + Putrescine  (cytoplasm)
   Genes: ERR2221402.contigs.RAST.CDS.1108
   Rhea 22967; KEGG R00670; MetaNetX MNXR102209

5. N-acetyl-g-glutamyl-phosphate reductase (AGPR), EC 1.2.1.38
   2-acetamido-5-oxopentanoate + Nicotinamide adenine dinucleotide phosphate + hydrogenphosphate <=> N-acetyl-L-gamma-glutamyl phosphate(3-) + proton + Nicotinamide adenine dinucleotide phosphate - reduced  (cytoplasm)
   Genes: ERR2221402.contigs.RAST.CDS.569
   MetaNetX MNXR571

6. L-Glutamate 5-Semialdehyde Dehydratase (Spontaneous) (G5SADs)
   L-Glutamate 5-semialdehyde => 1-Pyrroline-5-carboxylate + Water + proton  (cytoplasm)
   Rhea 28237; KEGG R03314; MetaNetX MNXR99897